Oxidative Phosphorylation in Catalinimonas alkaloidigena DSM 25186
Subsystem of EMBL GEMs Catalinimonas alkaloidigena DSM 25186, a genome-scale metabolic model of Catalinimonas alkaloidigena DSM 25186. It holds 16 reactions and 24 genes.
The model file names no subsystems; reactions are grouped by the subsystem or pathway that their identifiers have in BiGG, VMH, KEGG or MetaCyc, so a group may be only a fragment of its pathway.

reaction | equation | compartment | EC | gene rule | PMID
CA2abc: Calcium transport via ABC system | ATP [cytosol] + H2O [cytosol] + Calcium [extracellular space] → ADP [cytosol] + Calcium [cytosol] + H+ [cytosol] + Phosphate [cytosol] | several | 3.6.3.8 | WP_089681054.1 | -
G3PD5: Glycerol-3-phosphate dehydrogenase (ubiquinone-8) | Glycerol 3-phosphate + Ubiquinone-8 → Dihydroxyacetone phosphate + Ubiquinol-8 | cytosol | - | WP_089678998.1 | -
G3PD6: Glycerol-3-phosphate dehydrogenase (menaquinone-8) | Glycerol 3-phosphate + Menaquinone 8 → Dihydroxyacetone phosphate + Menaquinol 8 | cytosol | - | WP_089678998.1 | -
GLCDe: Glucose dehydrogenase (ubiquinone-8 as acceptor) | Ubiquinone-8 [cytosol] + D-Glucose [extracellular space] + H2O [extracellular space] → Ubiquinol-8 [cytosol] + D-Gluconate [extracellular space] + H+ [extracellular space] | several | - | WP_089682457.1 | -
GLCDpp: Glucose dehydrogenase (ubiquinone-8 as acceptor) (periplasm) | Ubiquinone-8 [cytosol] + D-Glucose [periplasm] + H2O [periplasm] → Ubiquinol-8 [cytosol] + D-Gluconate [periplasm] + H+ [periplasm] | several | - | WP_089682457.1 or WP_089683526.1 or WP_089683849.1 | -
L_LACD2: L-Lactate dehydrogenase (ubiquinone) | L-Lactate + Ubiquinone-8 → Pyruvate + Ubiquinol-8 | cytosol | 1.1.2.3 | WP_089683932.1 and WP_089683933.1 and WP_089684166.1 | -
L_LACD3: L-Lactate dehydrogenase (menaquinone) | L-Lactate + Menaquinone 8 → Menaquinol 8 + Pyruvate | cytosol | 1.1.2.3 | WP_089683932.1 and WP_089683933.1 and WP_089684166.1 | -
NADPHQR2: NADPH Quinone Reductase (Ubiquinone-8) | H+ + NADPH + Ubiquinone-8 → NADP+ + Ubiquinol-8 | cytosol | - | WP_089682086.1 | -
NADTRHD: NAD transhydrogenase | NAD+ + NADPH → NADH + NADP+ | cytosol | 1.6.1.3 | (WP_089686112.1 and WP_089686116.1) or (WP_089686112.1 and WP_089686114.1 and WP_089686116.1) | -
NTRIR2x: Nitrite Reductase (NADH) | 5 H+ + 3 NADH + Nitrite → 2 H2O + 3 NAD+ + Ammonium | cytosol | 1.7.1.4 | WP_089686543.1 and WP_089686545.1 | -
QRr | H+ + NADPH + Ubiquinone → NADP+ + Ubiquinol | cytosol | - | WP_089687285.1 | -
THD2: NAD(P) transhydrogenase | NADH [cytosol] + NADP+ [cytosol] + 2 H+ [extracellular space] → 2 H+ [cytosol] + NAD+ [cytosol] + NADPH [cytosol] | several | 1.6.1.1 | WP_089686112.1 and WP_089686116.1 | -
THD2pp: NAD(P) transhydrogenase (periplasm) | NADH [cytosol] + NADP+ [cytosol] + 2 H+ [periplasm] → 2 H+ [cytosol] + NAD+ [cytosol] + NADPH [cytosol] | several | 1.6.1.1 | WP_089686112.1 and WP_089686116.1 | -
TRDR: Thioredoxin reductase (NADPH) | H+ + NADPH + Oxidized thioredoxin → NADP+ + Reduced thioredoxin | cytosol | 1.8.1.9 | WP_089681350.1 or WP_089681445.1 or WP_089681763.1 or WP_089683755.1 or WP_089683837.1 or WP_089686644.1 or WP_089688227.1 or (WP_089678364.1 and WP_089683755.1) or (WP_089681763.1 and WP_089683755.1) or (WP_089683663.1 and WP_089683755.1) | -
DMSOR2e: Dimethyl sulfoxide reductase (Demethylmenaquinol 8) | 2-Demethylmenaquinol 8 [cytosol] + Dimethyl sulfoxide [extracellular space] → 2-Demethylmenaquinone 8 [cytosol] + Dimethyl sulfide [extracellular space] + H2O [extracellular space] | several | - | - | -
G3PD7: Glycerol-3-phosphate dehydrogenase (demethylmenaquinone-8) | 2-Demethylmenaquinone 8 + Glycerol 3-phosphate → 2-Demethylmenaquinol 8 + Dihydroxyacetone phosphate | cytosol | 1.1.99.5 | WP_089678998.1 | -